Sulfur metabolism - Roseateles amylovorans
KEGG pathway roi00920
Organism: Roseateles amylovorans (Prokaryotes > Bacteria > Betaproteobacteria > Roseateles)
Projected from a reference pathway through KEGG orthologs, so not all of it need apply to this organism.
Only part of this genome's gene assignments is listed here.
Class: Metabolism > Energy metabolism

Sulfur is an essential element for life and the metabolism of organic sulfur compounds plays an important role in the global sulfur cycle. Sulfur occurs in various oxidation states ranging from +6 in sulfate to -2 in sulfide (H2S). Sulfate reduction can occur in both an energy consuming assimilatory pathway and an energy producing dissimilatory pathway. The assimilatory pathway, which is found in a wide range of organisms, produces reduced sulfur compounds for the biosynthesis of S-containing amino acids and does not lead to direct excretion of sulfide. In the dissimilatory pathway, which is restricted to obligatory anaerobic bacterial and archaeal lineages, sulfate (or sulfur) is the terminal electron acceptor of the respiratory chain producing large quantities of inorganic sulfide. Both pathways start from the activation of sulfate by reaction with ATP to form adenylyl sulfate (APS). In the assimilatory pathway APS is converted to 3'-phosphoadenylyl sulfate (PAPS) and then reduced to sulfite, and sulfite is further reduced to sulfide by the assimilatory sulfite reductase. In the dissimilatory pathway APS is directly reduced to sulfite, and sulfite is further reduced to sulfide by the dissimilatory sulfite reductase. The capacity for oxidation of sulfur is quite widespread among bacteria and archaea, comprising phototrophs and chemolithoautotrophs. The SOX (sulfur-oxidation) system is a well-known sulfur oxidation pathway and is found in both photosynthetic and non-photosynthetic sulfur-oxidizing bacteria. Green sulfur bacteria and purple sulfur bacteria carry out anoxygenic photosynthesis with reduced sulfur compounds such as sulfide and elemental sulfur, as well as thiosulfate (in some species with the SOX system), as the electron donor for photoautotrophic growth. In some chemolithoautotrophic sulfur oxidizers (such as Thiobacillus denitrificans), it has been suggested that dissimilatory sulfur reduction enzymes operate in the reverse direction, forming a sulfur oxidation pathway from sulfite to APS and then to sulfate.

Assimilatory sulfate reduction, sulfate => H2S (module M00176, complete in this genome):
(1) Sulfate <=> Adenylyl sulfate. ATP + Sulfate <=> Diphosphate + Adenylyl sulfate (R00529, EC 2.7.7.4). Catalysed by sulfate adenylyltransferase subunit 1: N4261_05910; sulfate adenylyltransferase subunit 2: cysD (N4261_05915).
(2) Adenylyl sulfate => 3'-Phosphoadenylyl sulfate. ATP + Adenylyl sulfate <=> ADP + 3'-Phosphoadenylyl sulfate (R00509, EC 2.7.1.25). Catalysed by adenylylsulfate kinase: cysC (N4261_18105).
(3) 3'-Phosphoadenylyl sulfate => Sulfite. Thioredoxin + 3'-Phosphoadenylyl sulfate <=> Thioredoxin disulfide + Sulfite + Adenosine 3',5'-bisphosphate (R02021, EC 1.8.4.8). Catalysed by phosphoadenosine phosphosulfate reductase: N4261_05920.
(4) Sulfite <=> Hydrogen sulfide. Hydrogen sulfide + 3 NADP+ + 3 H2O <=> Sulfite + 3 NADPH + 3 H+ (R00858, EC 1.8.1.2). Catalysed by sulfite reductase (NADPH) flavoprotein alpha-component: N4261_25020; sulfite reductase (NADPH) hemoprotein beta-component: N4261_05930.

Cysteine biosynthesis, serine => cysteine (module M00021, complete in this genome):
(1) L-Serine => O-Acetyl-L-serine. L-Serine + Acetyl-CoA <=> O-Acetyl-L-serine + CoA (R00586, EC 2.3.1.30). Catalysed by serine O-acetyltransferase: cysE (N4261_11155), N4261_13220.
(2) O-Acetyl-L-serine + Hydrogen sulfide => L-Cysteine. O-Acetyl-L-serine + Hydrogen sulfide <=> L-Cysteine + Acetate (R00897, EC 2.5.1.47). Catalysed by cysteine synthase: cysK (N4261_20305).

Dimethylsulfoniopropionate (DMSP) degradation, demethylation pathway, DMSP => methanethiol (module M00990, partly present):
(1) S,S-Dimethyl-beta-propiothetin => 3-(Methylthio)propanoate. Reaction R10333.
(2) 3-(Methylthio)propanoate => 3-(Methylthio)propanoyl-CoA. ATP + 3-(Methylthio)propanoate + CoA <=> AMP + Diphosphate + 3-(Methylthio)propanoyl-CoA (R10820, EC 6.2.1.44). Catalysed by 3-(methylthio)propionyl---CoA ligase: N4261_19640.
(3) 3-(Methylthio)propanoyl-CoA => 3-(Methylthio)acryloyl-CoA. 3-(Methylthio)propanoyl-CoA + Acceptor <=> 3-(Methylthio)acryloyl-CoA + Reduced acceptor (R11130, EC 1.3.99.41). Catalysed by 3-(methylsulfanyl)propanoyl-CoA dehydrogenase: N4261_19000, N4261_20405.
(4) 3-(Methylthio)acryloyl-CoA => Methanethiol + Acetaldehyde. Reaction R10936.

Further reactions:
* Thiosulfate => Sulfate. Thiosulfate + 5 H2O + 8 Ferricytochrome c <=> 2 Sulfate + 8 Ferrocytochrome c + 10 H+ (R10151). Catalysed by L-cysteine S-thiosulfotransferase: soxA (N4261_25330).
* Hydrogen sulfide => Sulfur. Hydrogen sulfide + 2 Ferricytochrome c <=> Sulfur + 2 Ferrocytochrome c + 2 H+ (R09499, EC 1.8.2.3). Catalysed by sulfide dehydrogenase [flavocytochrome c] flavoprotein chain: N4261_24360.
* O-Succinyl-L-homoserine + Hydrogen sulfide => Succinate + L-Homocysteine. O-Succinyl-L-homoserine + Hydrogen sulfide <=> L-Homocysteine + Succinate (R01288, EC 2.5.1.-). Catalysed by O-succinylhomoserine sulfhydrylase: N4261_10360.
* Thiosulfate => Sulfite. Thiosulfate + Cyanide ion <=> Sulfite + Thiocyanate (R01931, EC 2.8.1.1). Catalysed by thiosulfate/3-mercaptopyruvate sulfurtransferase: N4261_07085.
* L-Homoserine => O-Succinyl-L-homoserine. Succinyl-CoA + L-Homoserine <=> CoA + O-Succinyl-L-homoserine (R01777, EC 2.3.1.46). Catalysed by homoserine O-acetyltransferase/O-succinyltransferase: N4261_24635.
* Alkanesulfonate => Sulfite. Alkanesulfonate + Reduced FMN + Oxygen <=> Aldehyde + FMN + Sulfite + H2O (R07210, EC 1.14.14.5). Catalysed by FMN reductase: ssuE (N4261_15980); alkanesulfonate monooxygenase: ssuD (N4261_15970).
* Methanesulfonic acid => Sulfite. Methanesulfonic acid + Reduced FMN + Oxygen <=> FMN + Sulfite + H2O + Formaldehyde (R10206, EC 1.14.14.34, 1.14.14.5). Catalysed by FMN reductase: ssuE; alkanesulfonate monooxygenase: ssuD.

Other genes on the map:
* N4261_00365: sulfate ABC transporter ATP-binding protein [K02045; EC 7.3.2.3]
* cysT (N4261_00355): sulfate/thiosulfate transport system permease protein [K02046]
* cysW (N4261_00360): sulfate/thiosulfate transport system permease protein [K02047]
* N4261_00320: ABC transporter ATP-binding protein [K15555; EC 7.6.2.14]
* N4261_15960: ATP-binding cassette domain-containing protein [K15555; EC 7.6.2.14]
* N4261_15985: ABC transporter ATP-binding protein [K15555; EC 7.6.2.14]

Modules complete in this genome:
* Cysteine biosynthesis, serine => cysteine (M00021)
* Assimilatory sulfate reduction, sulfate => H2S (M00176)
